Pyrimidine biosynthesis in Candidatus Peregrinibacteria bacterium

Genome GCA_016699145.1 (Other_Bacteria); 9 of 10 orthologous groups present.

- PyrB, Asparta (COG0540; Hte carbamoyltransferase, catalytic subunit): IPG41_03315 (QQR55558.1, 305 aa)
- AllB, Dihydroorotase (COG0044; EC 3.5.2.3): IPG41_03310 (QQR55557.1, 426 aa)
- PyrD, Dihydroorotate dehydrogenase (COG0167; EC 1.3.5.2): IPG41_03300 (QQR55555.1, 313 aa)
- PyrE, Orotate phosphoribosyltransferase (COG0461; EC 2.4.2.10): IPG41_03290 (QQR55553.1, 224 aa)
- PyrF, Orotidine-5'-phosphate decarboxylase (COG0284; EC 4.1.1.23): IPG41_03270 (QQR55549.1, 305 aa)
- Adk, Adenylate kinase (COG0563; EC 2.7.4.3): IPG41_03170 (QQR55529.1, 214 aa)
- PyrH, Uridylate kinase (COG0528; EC 2.7.4.22): IPG41_01750 (QQR55264.1, 234 aa)
- Ndk, Nucleoside diphosphate kinase (COG0105; EC 2.7.4.6): IPG41_03650 (QQR55652.1, 154 aa)
- PyrG, CTP synthase (UTP-ammonia lyase) (COG0504; EC 6.3.4.2): IPG41_01530 (QQR55223.1, 553 aa)
Not found in this genome: PyrC (COG0418)
